Ether lipid biosynthesis in Salvator merianae

Class: Glycerolipid metabolism. Proteins placed by automatic annotation (unreviewed entries).

Member: alkylglycerone-phosphate synthase (EC 2.5.1.26). Genes: ENSSMRG00000018227.1 (A0A8D0DYU2)
  a long chain fatty alcohol + a 1-acylglycerone 3-phosphate = a 1-O-alkylglycerone 3-phosphate + a long-chain fatty acid + H(+) [RHEA:36171]
Member: alkylglycerone-phosphate synthase (EC 2.5.1.26). Genes: ENSSMRG00000018227.1 (A0A8D0KJK9)
  a long chain fatty alcohol + a 1-acylglycerone 3-phosphate = a 1-O-alkylglycerone 3-phosphate + a long-chain fatty acid + H(+) [RHEA:36171]
  1-hexadecanoylglycerone 3-phosphate + a long-chain fatty acid = a 1-acylglycerone 3-phosphate + hexadecanoate [RHEA:40727]
  1-hexadecanoylglycerone 3-phosphate + hexadecan-1-ol = 1-O-hexadecylglycerone 3-phosphate + hexadecanoate + H(+) [RHEA:40659]
